FMN biosynthesis in Mycolicibacterium tokaiense

Class: Cofactor biosynthesis. Proteins placed by automatic annotation (unreviewed entries).

Sub-pathway: FMN from riboflavin (ATP route)
Step 1 of 1: riboflavin kinase (EC 2.7.1.26); FAD synthase (EC 2.7.7.2). Genes: ribF (NCTC10821_00641, A0A378TBB2)
  riboflavin + ATP = FMN + ADP + H(+) [RHEA:14357]
  FMN + ATP + H(+) = FAD + diphosphate [RHEA:17237]
